Organism: Brassica oleracea
Source: MapMan bin assignment (PLAZA 5.0)

Genes assigned to this bin (1):
- BolC4t23628H

MapMan bin: RNA processing > organelle machinery > RNA modification > C-to-U RNA editing > PPR-type RNA editing factor activities > RNA editing factor (OTP81)
Identifier: 16.11.3.3.4.48
Parent bin: RNA processing > organelle machinery > RNA modification > C-to-U RNA editing > PPR-type RNA editing factor activities
